D-alanine biosynthesis in Cytobacillus horneckiae

Class: Amino-acid biosynthesis. Proteins placed by automatic annotation (unreviewed entries).

Sub-pathway: D-alanine from L-alanine
Step 1 of 1: alanine racemase (EC 5.1.1.1). Genes: CWS20_07785 (A0A2N0ZJR2)
  L-alanine = D-alanine [RHEA:20249]
